Organism: Gossypium hirsutum
Source: MapMan bin assignment (PLAZA 5.0)

CDC48-NPL4-UFD1 chaperone complex (25):
Gohir.D03G123550, Gohir.A12G040900, Gohir.A08G115800, Gohir.D12G031500, Gohir.D04G165800, Gohir.A12G007800, Gohir.D04G110800, Gohir.A11G324100, Gohir.A03G043900, Gohir.D08G136600, Gohir.A09G147700, Gohir.A01G140607, Gohir.A09G241550, Gohir.D13G132500, Gohir.D11G343200, Gohir.D09G242250, Gohir.D01G130600, Gohir.D07G006600, Gohir.A13G129300, Gohir.D09G143300, Gohir.D03G137250, Gohir.A07G005400, Gohir.A04G123700, Gohir.D12G007200, Gohir.A04G072300

Subgroup 2 (74):
Gohir.A04G125500, Gohir.D03G002700, Gohir.D10G049700, Gohir.A13G227900, Gohir.A05G097000, Gohir.A08G007700, Gohir.A12G033500, Gohir.A09G104900, Gohir.A03G152300, Gohir.A13G208700, Gohir.D05G046700, Gohir.D05G172100, Gohir.D13G207800, Gohir.A13G054400, Gohir.D11G026400, Gohir.A02G177200, Gohir.A09G012200, Gohir.D08G017800, Gohir.D13G233500, Gohir.A05G341700, Gohir.D11G002500, Gohir.A06G141900, Gohir.A09G076080, Gohir.A01G174800, Gohir.D13G133200,
Gohir.D07G100900, Gohir.D04G079800, Gohir.A04G003100, Gohir.A05G045000, Gohir.D13G067400, Gohir.A13G054500, Gohir.A10G160500, Gohir.D11G263500, Gohir.D12G039300, Gohir.D09G011100, Gohir.A13G054700, Gohir.D04G159300, Gohir.A13G202000, Gohir.D03G127700, Gohir.D13G208000, Gohir.A10G049100, Gohir.D13G067300, Gohir.A11G002900, Gohir.A11G253600, Gohir.D01G165900, Gohir.D06G153500, Gohir.A03G040300, Gohir.D02G175400, Gohir.A05G168900, Gohir.D05G097200,
Gohir.A08G090600, Gohir.A06G147700, Gohir.D04G170400, Gohir.A13G130142, Gohir.A04G117600, Gohir.A07G096500, Gohir.D12G218200, Gohir.D08G101500, Gohir.D13G067500, Gohir.D06G145800, Gohir.D13G213100, Gohir.D08G264700, Gohir.A12G215600, Gohir.D13G067200, Gohir.D02G231200, Gohir.A08G243800, Gohir.A03G209500, Gohir.A13G054800, Gohir.D09G101600, Gohir.A11G027200, Gohir.D12G199500, Gohir.D09G075900, Gohir.D05G386600, Gohir.D10G085100

Subgroup 3 (6):
Gohir.A11G120000, Gohir.A09G100400, Gohir.D11G124766, Gohir.A08G044700, Gohir.D08G054400, Gohir.D09G099800

Lipid (4):
Gohir.D12G240200, Gohir.A02G097400, Gohir.A12G239000, Gohir.D03G086400

Inner nuclear (7):
Gohir.A05G173200 Gohir.A06G206100 Gohir.A07G083500 Gohir.D05G176200 Gohir.D06G215400 Gohir.D07G089600 Gohir.D10G210850

MapMan bin: Protein homeostasis > ubiquitin-proteasome system > membrane-associated protein degradation
Identifier: 19.2.4
Parent bin: Protein homeostasis > ubiquitin-proteasome system
Child terms with annotated genes: Protein homeostasis > ubiquitin-proteasome system > membrane-associated protein degradation > CDC48-NPL4-UFD1 chaperone complex (25); Protein homeostasis > ubiquitin-proteasome system > membrane-associated protein degradation > ER-associated protein degradation (ERAD) (74); Protein homeostasis > ubiquitin-proteasome system > membrane-associated protein degradation > chloroplast-associated protein degradation (CHLORAD) (6); Protein homeostasis > ubiquitin-proteasome system > membrane-associated protein degradation > lipid droplet-associated protein degradation (LDAD) (4); Protein homeostasis > ubiquitin-proteasome system > membrane-associated protein degradation > inner nuclear membrane-associated protein degradation (INMAD) (7)
